Organism: Devosia equisanguinis. Proteins placed by automatic annotation (unreviewed entries).

Sub-pathway: 2-dehydro-3-deoxy-D-gluconate from pectin
Step 4 of 5: 5-dehydro-4-deoxy-D-glucuronate isomerase (EC 5.3.1.17). Genes: kduI (DEVEQU_02635, A0A447IDC0)
  5-dehydro-4-deoxy-D-glucuronate = 3-deoxy-D-glycero-2,5-hexodiulosonate [RHEA:23896]

Pathway: pectin degradation (glycan metabolism) in Devosia equisanguinis.
